Organism: Mus musculus (translated from human by orthology)
Evidence: text mining, prediction, high-throughput screens or automatic expansion of pathway diagrams; not curated as such by hand

Text-mined or predicted regulation:
1. Gli2 (Transcription activator GLI2) represses transcription of [this gene product] [TFactS, DoRothEA confidence D; PMID 14691458]
2. Myf5 (Myogenic factor 5) induces transcription of [this gene product] [ExTRI; PMID 11551968]
3. Myod1 (Myoblast determination protein 1) induces transcription of [this gene product] [ExTRI; PMID 11551968]
4. Rfxank (DNA-binding protein RFXANK) induces transcription of [this gene product] [ExTRI; PMID 12215433]
5. Transcription factors without a cited paper, each regulates transcription of [this gene product]: Cebpa, Ctcf, E2f1, Epas1, Esr1, Ets1, Fos, Foxa1, Foxp1, Gata2, Gata3, Hnf4a, Mitf, Runx1, Sox2, Spi1, Stat1, Tp53 [PAZAR, DoRothEA confidence D]; Egr1 [HOCOMOCO, PAZAR, DoRothEA confidence C]; Elf3, Etv6, Foxa2, Gata6, Ncoa1, Ncoa2, Ncoa3, Nr1h2, Pax8, Prox1, Sox13 [ReMap, DoRothEA confidence D]; Tfap2c [PAZAR, ReMap, DoRothEA confidence B]

Target: Atp9a
Identifier: O70228
Protein name: Probable phospholipid-transporting ATPase IIA